A KEGG organism pathway
Organism: Methylosinus trichosporium (Prokaryotes > Bacteria > Alphaproteobacteria > Methylosinus)
Derived from the reference map by orthology, which does not show that the pathway is active here.

Reaction sequence 1
(1) D-Glucose 1-phosphate => dTDP-glucose. dTTP + D-Glucose 1-phosphate <=> Diphosphate + dTDP-glucose (R02328, EC 2.7.7.24). Catalysed by glucose-1-phosphate thymidylyltransferase: rfbA (CQW49_06230).
(2) dTDP-glucose => dTDP-4-oxo-6-deoxy-D-glucose. dTDP-glucose <=> dTDP-4-oxo-6-deoxy-D-glucose + H2O (R06513, EC 4.2.1.46). Catalysed by dTDP-glucose 4,6-dehydratase: rfbB (CQW49_06245).
(3) dTDP-4-oxo-6-deoxy-D-glucose <=> dTDP-4-dehydro-beta-L-rhamnose (R06514, EC 5.1.3.13). Catalysed by dTDP-4-dehydrorhamnose 3,5-epimerase: rfbC (CQW49_06240).
(4) dTDP-4-dehydro-beta-L-rhamnose => dTDP-L-rhamnose. dTDP-L-rhamnose + NADP+ <=> dTDP-4-dehydro-beta-L-rhamnose + NADPH + H+ (R02777, EC 1.1.1.133). Catalysed by dTDP-4-dehydrorhamnose reductase: rfbD (CQW49_06235).

Compounds on the reference map, across all species
D-Glucose 1-phosphate; dTDP-4-dehydro-beta-L-rhamnose; dTDP-glucose; dTDP-6-deoxy-beta-L-talose; dTDP-L-rhamnose; dTDP-4-amino-4,6-dideoxy-D-glucose; dTDP-D-glucuronate; dTDP-3,4-dioxo-2,6-dideoxy-D-glucose; dTDP-D-fucose; dTDP-4-dimethylamino-4,6-dideoxy-5-C-methyl-D-allose; dTDP-4-oxo-5-C-methyl-L-rhamnose; dTDP-4-amino-4,6-dideoxy-5-C-methyl-D-allose; dTDP-4-oxo-6-deoxy-D-glucose; dTDP-3-oxo-6-deoxy-D-glucose; dTDP-3-oxo-4,6-dideoxy-D-glucose; dTDP-3-amino-3,4,6-trideoxy-D-glucose; dTDP-D-desosamine; dTDP-6-deoxy-D-allose; dTDP-3-methyl-4-oxo-2,6-dideoxy-L-allose; dTDP-L-mycarose; Maltol; dTDP-L-megosamine; dTDP-L-olivose; dTDP-L-oleandrose; dTDP-4-oxo-2,6-dideoxy-D-glucose; dTDP-3-amino-3,6-dideoxy-D-glucose; dTDP-4-oxo-6-deoxy-D-allose; dTDP-4-oxo-2,6-dideoxy-L-mannose; dTDP-4-oxo-2,6-dideoxy-D-allose; dTDP-D-mycaminose; dTDP-3-amino-2,3,6-trideoxy-4-keto-D-glucose; dTDP-5-dimethyl-L-lyxose; dTDP-3-oxo-2,6-dideoxy-D-glucose; dTDP-2,6-dideoxy-D-kanosamine; dTDP-D-angolosamine; dTDP-4-oxo-2,3,6-trideoxy-D-glucose; dTDP-4-amino-2,3,4,6-tetradeoxy-D-glucose; dTDP-D-forosamine; dTDP-3-methyl-4-oxo-2,6-dideoxy-D-glucose; dTDP-3-amino-3,6-dideoxy-alpha-D-galactopyranose; dTDP-3-dimethylamino-3,6-dideoxy-alpha-D-galactopyranose; dTDP-3-dehydro-6-deoxy-alpha-D-galactopyranose; dTDP-3-acetamido-3,6-dideoxy-alpha-D-galactopyranose; dTDP-alpha-D-fucofuranose; dTDP-3-O-methyl-4-oxo-2,6-dideoxy-L-mannose; dTDP-3-N,N-dimethylamino-2,3,6-trideoxy-4-keto-D-glucose; dTDP-3-N,N-dimethylamino-4-oxo-2,3,6-trideoxy-L-allose; dTDP-4-hydroxyamino-4,6-dideoxy-alpha-D-glucose; dTDP-4-deoxy-4-thio-alpha-D-digitoxose; dTDP-3-O-methyl-beta-L-rhamnose; dTDP-4-oxo-alpha-D-xylose; dTDP-4-oxo-2-deoxy-alpha-D-pentos-2-ene; dTDP-4-oxo-2-deoxy-beta-L-xylose; dTDP-4-amino-2,4-dideoxy-beta-L-xylose; dTDP-4-methylamino-2,4-dideoxy-beta-L-xylose; dTDP-4-ethylamino-3-O-methyl-2,4-dideoxy-L-threo-pentopyranose; dTDP-3-methyl-4-oxo-alpha-D-ribopyranose; dTDP-madurosamine

This pathway is Polyketide sugar unit biosynthesis - Methylosinus trichosporium.
KEGG pathway mtw00523
Class: Metabolism > Metabolism of terpenoids and polyketides

Modules complete in this genome
dTDP-L-Rha biosynthesis, Glc-1P => dTDP-L-Rha (M00793)

Related pathways
Novobiocin biosynthesis; Amino sugar and nucleotide sugar metabolism; Streptomycin biosynthesis
